Transport, extracellular in Buchnera aphidicola str Sg Schizaphis graminum
Subsystem of EMBL GEMs Buchnera aphidicola str Sg Schizaphis graminum, a genome-scale metabolic model of Buchnera aphidicola str Sg Schizaphis graminum. It holds 25 reactions and 2 genes.
The model file names no subsystems; reactions are grouped by the subsystem or pathway that their identifiers have in BiGG, VMH, KEGG or MetaCyc, so a group may be only a fragment of its pathway.

1. 4 aminobutyrate reversible transport in via proton symport (ABUTt2r)
   4-Aminobutanoate [extracellular space] + H+ [extracellular space] <-> 4-Aminobutanoate [cytosol] + H+ [cytosol]

2. Acetoacetate transport via proton symport (ACACt2)
   Acetoacetate [extracellular space] + H+ [extracellular space] <-> Acetoacetate [cytosol] + H+ [cytosol]

3. Acetaldehyde reversible transport (ACALDt)
   Acetaldehyde [extracellular space] <-> Acetaldehyde [cytosol]
   Genes: none (spontaneous)

4. Alpha ketoglutaratemalate transporter (AKGMAL)
   2-Oxoglutarate [cytosol] + L-Malate [extracellular space] <-> L-Malate [cytosol] + 2-Oxoglutarate [extracellular space]

5. ARGtiDF (ARGt5r)
   L-Arginine [extracellular space] <-> L-Arginine [cytosol]

6. Butyrate transport via proton symport, reversible (BUTt2r)
   Butyrate (n-C4:0) [extracellular space] + H+ [extracellular space] <-> Butyrate (n-C4:0) [cytosol] + H+ [cytosol]

7. Benzoate transport (diffusion) (BZt)
   Benzoate [extracellular space] <-> Benzoate [cytosol]
   Genes: none (spontaneous)

8. CO2 transporter via diffusion (CO2t)
   CO2 [extracellular space] <-> CO2 [cytosol]
   Genes: none (spontaneous)

9. Ethanol reversible transport (ETOHt)
   Ethanol [extracellular space] <-> Ethanol [cytosol]

10. L-fucose transport via proton symport (FUCt)
   L-Fucose [extracellular space] + H+ [extracellular space] <-> L-Fucose [cytosol] + H+ [cytosol]

11. Glyceraldehyde facilitated diffusion (GLYALDt)
   D-Glyceraldehyde [extracellular space] <-> D-Glyceraldehyde [cytosol]
   Genes: WP_011053818.1

12. Glycerol transport via channel (GLYCt)
   Glycerol [cytosol] <-> Glycerol [extracellular space]
   Genes: WP_011053818.1

13. Guanosine transport in via proton symport (GSNt2)
   Guanosine [extracellular space] + H+ [extracellular space] -> Guanosine [cytosol] + H+ [cytosol]

14. H2O transport via diffusion (H2Ot)
   H2O [extracellular space] <-> H2O [cytosol]
   Genes: none (spontaneous)

15. H2St
   Hydrogen sulfide [extracellular space] <-> Hydrogen sulfide [cytosol]
   Genes: none (spontaneous)

16. L-idonate transport via proton symport, reversible (IDONt2r), EC 3.6.3
   H+ [extracellular space] + L-Idonate [extracellular space] <-> H+ [cytosol] + L-Idonate [cytosol]

17. Lactose transport via proton symport (LCTSt)
   H+ [extracellular space] + Lactose [extracellular space] <-> H+ [cytosol] + Lactose [cytosol]

18. Nicotinic acid transport (NACt)
   Nicotinate [extracellular space] -> Nicotinate [cytosol]

19. Ammonia reversible transport (NH4t)
   Ammonium [extracellular space] <-> Ammonium [cytosol]
   Genes: none (spontaneous)

20. O2 transport  diffusion (O2t)
   O2 [extracellular space] <-> O2 [cytosol]
   Genes: none (spontaneous)

21. Phosphate reversible transport via symport (PIt2r)
   H+ [extracellular space] + Phosphate [extracellular space] <-> H+ [cytosol] + Phosphate [cytosol]
   Genes: WP_011054068.1

22. Pantothenate reversible transport via proton symport (PNTOt2)
   H+ [extracellular space] + (R)-Pantothenate [extracellular space] <-> H+ [cytosol] + (R)-Pantothenate [cytosol]

23. Putrescine transport in via proton symport, reversible (PTRCt2)
   H+ [extracellular space] + Putrescine [extracellular space] -> H+ [cytosol] + Putrescine [cytosol]

24. Urea transport via facilitate diffusion (UREAt)
   Urea [extracellular space] <-> Urea [cytosol]
   Genes: WP_011053818.1

25. Xanthosine transport in via proton symport (XTSNt2)
   H+ [extracellular space] + Xanthosine [extracellular space] <-> H+ [cytosol] + Xanthosine [cytosol]